Borreliella garinii NG-Z6
=========================

Carbohydrate-active enzymes of this genome, by CAZy family (locus or protein name [GenBank protein]).
Taxonomy ID: 29519
Lineage: cellular organisms; Bacteria; Pseudomonadati; Spirochaetota; Spirochaetia; Spirochaetales; Borreliaceae; Borreliella
Glycoside Hydrolases (GH) in 7 proteins; GlycosylTransferases (GT) in 7 proteins; Carbohydrate Esterases (CE) in 1 proteins; Carbohydrate-Binding Modules (CBM) in 3 proteins

GH3
  PT136_00010 [WNZ71250.1]
  PT136_03130 [WNZ71816.1]
GH23
  PT136_01305 [WNZ72036.1]
GH63
  PT136_01885 [WNZ71600.1]
GH77
  PT136_00810 (MalQ) [WNZ71398.1]
GH170
  PT136_04360 [WNZ72087.1]
GHnc
  PT136_02650 [WNZ71735.1]
GT2
  PT136_00950 [WNZ71424.1]
  PT136_02870 [WNZ71774.1]
GT4
  PT136_02270 [WNZ71668.1]
GT28
  PT136_03885 (MurG) [WNZ71950.1]
GT51
  PT136_03710 [WNZ71919.1]
GT119
  PT136_03645 (RodA) [WNZ71906.1]
  PT136_01520 (FtsW) [WNZ71528.1]
CE9
  PT136_00735 (NagA) [WNZ71384.1]
CBM50
  PT136_03860 [WNZ71945.1]
CBM50+CBM50
  PT136_01320 [WNZ71489.1]
CBM50+CBM50+CBM50+CBM50+CBM50
  PT136_03160 [WNZ71821.1]